EMBL GEMs Collinsella phocaeensis Marseille P3245: Energy Metabolism
Organism: Collinsella phocaeensis Marseille P3245
5 reactions and 7 genes.
The model file names no subsystems; reactions are grouped by the subsystem or pathway that their identifiers have in BiGG, VMH, KEGG or MetaCyc, so a group may be only a fragment of its pathway.

- 2 Fe3+ [extracellular space] + Ubiquinol [cytosol] => 2 Fe2+ [extracellular space] + 2 H+ [extracellular space] + Ubiquinone [cytosol]. Quinon:iron(III) oxidoreductase, no gene assigned.
- Flavin adenine dinucleotide reduced + 2 Nicotinamide adenine dinucleotide + Ferredoxin (reduced form 4:2) <=> Flavin adenine dinucleotide oxidized + 2 Nicotinamide adenine dinucleotide - reduced + Ferredoxin (oxidized form 4:2) in the cytosol. NAD:FAD oxidoreductase, encoded by WP_072415262.1 and WP_072415263.1.
- 3 H+ [cytosol] + Nicotinamide adenine dinucleotide - reduced [cytosol] + Ubiquinone [cytosol] => Nicotinamide adenine dinucleotide [cytosol] + 2 H+ [extracellular space] + Ubiquinol [cytosol]. NADH dehydrogenase, encoded by WP_072415288.1 or WP_083581707.1.
- Nicotinamide adenine dinucleotide - reduced + 2 Rubredoxin oxidized => H+ + Nicotinamide adenine dinucleotide + 2 Rubredoxin reduced in the cytosol. Rubredoxin oxidoreductase, encoded by WP_072414623.1 and WP_072415799.1.
- 4 H+ + O2 + 4 Rubredoxin reduced => 2 H2O + 4 Rubredoxin oxidized in the cytosol. Rubredoxin oxygen reductase, encoded by WP_072414623.1 and WP_072414684.1.

Genes: WP_072415262.1, WP_072415263.1, WP_072415288.1, WP_083581707.1, WP_072414623.1, WP_072415799.1, WP_072414684.1